One subsystem of AGORA2 Desulfovibrio sp 3 1 syn3, a genome-scale metabolic model of Desulfovibrio sp 3 1 syn3, version 2.01: 6 reactions and 13 genes.

1. Adenosine phosphosulfate reductase (Menaquinol), EC 1.8.4.8
   Menaquinol 8 + Phosphoadenosine phosphosulfate → 2 H+ + Menaquinone 8 + adenosine 3,5-bismonophosphate(4-) + Sulfite  (cytosol)
   Genes: ((HMPREF0326_00156 and HMPREF0326_00157) or (HMPREF0326_00938 and HMPREF0326_00937)) and (HMPREF0326_00939 and HMPREF0326_00940 and HMPREF0326_00941)

2. AMP,sulfite:(FAD) oxidoreductase, EC 1.8.99.2
   AMP + FAD + 2 H+ + Sulfite ⇌ 5-adenylyl sulfate(2-) + FADH2  (cytosol)
   Genes: (457398.5.peg.20 and 457398.5.peg.21) or (457398.5.peg.905 and 457398.5.peg.906)

3. Sulfite reductase, EC 1.8.99.1
   5 H+ + 3 NADH + Sulfite → 3 H2O + Hydrogen sulfide + 3 NAD+  (cytosol)

4. Electron-bifurcating enzyme nfnAB, irreversible
   Reduced ferredoxin + NADH + 2 NADP+ → Oxidized ferredoxin + H+ + NAD+ + 2 NADPH  (cytosol)

5. Thiosulfate reductase (Menaquinol), periplasmatic
   Menaquinol 8 [cytosol] + thiosulfate(2-) [periplasm] → Hydrogen sulfide [periplasm] + Menaquinone 8 [cytosol] + Sulfite [periplasm]

6. Thioredoxin Reductase (NADPH), EC 1.6.4.5, 1.8.1.9
   H+ + NADPH + Oxidized thioredoxin → NADP+ + Reduced thioredoxin  (cytosol)
   Genes: 457398.5.peg.1256 or 457398.5.peg.882

Genes: 457398.5.peg.20, 457398.5.peg.21, 457398.5.peg.905, 457398.5.peg.906, HMPREF0326_00156, HMPREF0326_00157, HMPREF0326_00938, HMPREF0326_00937, HMPREF0326_00939, HMPREF0326_00940, HMPREF0326_00941, 457398.5.peg.1256, 457398.5.peg.882

Subsystem: Sulfur metabolism